Lateral root emergence

Organism: Arabidopsis thaliana
Source: Plant Reactome R-ATH-9675304; GO: lateral root development (GO:0048527)

Inferred computationally, by protein orthology, from the curated rice pathway; names of forms and residue numbers follow that pathway's proteins.

Parent pathway: Lateral root development

Steps:

Reaction 1: Expression of ARF3
Outputs: ETT
Location: nucleoplasm

Participating genes (1): ETT